Two-component system - Streptomyces gobiensis
KEGG pathway sgob02020
Organism: Streptomyces gobiensis (Prokaryotes > Bacteria > Actinomycetota > Streptomyces)
Projected from a reference pathway through KEGG orthologs, so not all of it need apply to this organism.
Class: Environmental Information Processing > Signal transduction

Interactions and regulation (reference wiring, genes placed by orthology)
- Key: -> activation, -| inhibition, => induced expression, =| repressed expression, --- binding, -+- dissociation, ..> indirect effect, -/- lost interaction, ... state change.
- Orthophosphate is linked to test1122_10640 [senX3] (relation type not given)
- test1122_10640 [senX3] -> test1122_10635 [regX3] (phosphorylation)
- test1122_10635 [regX3] => pstS/test1122_07725 [pstS]; test1122_10640 [senX3]
- Potassium cation -> test1122_21720 [kdpD]
- test1122_21720 [kdpD] -> test1122_21725 [kdpE] (phosphorylation)
- test1122_10745 [mprB] -> test1122_10750 [mprA] (phosphorylation)
- test1122_10750 [mprA] => test1122_10755 [pepD]/test1122_12575 [pepD]/test1122_18320 [pepD]
- CO is linked to test1122_11420 [devS]/test1122_12790 [devS] (relation type not given)
- test1122_11420 [devS]/test1122_12790 [devS] -> test1122_11405 [devR]/test1122_13625 [devR] (phosphorylation)
- Nitric oxide is linked to test1122_11420 [devS]/test1122_12790 [devS] (relation type not given)
- test1122_08410 [mtrB]/test1122_17265 [mtrB] -> mtrA (phosphorylation)
- mtrA => dnaA
- test1122_20305 [glnD] -> test1122_20300 [glnB]

Genes
- test1122_03395: alkaline phosphatase D family protein [K01113; EC 3.1.3.1]
- test1122_04670: alkaline phosphatase D family protein [K01113; EC 3.1.3.1]
- test1122_18905: alkaline phosphatase D family protein [K01113; EC 3.1.3.1]
- test1122_26030: alkaline phosphatase D family protein [K01113; EC 3.1.3.1]
- test1122_10640: two-component sensor histidine kinase [K07768; EC 2.7.13.3]
- test1122_10635: response regulator transcription factor [K07776]
- test1122_07725: phosphate ABC transporter substrate-binding protein [K02040]
- pstS (test1122_14890): phosphate ABC transporter substrate-binding protein PstS [K02040]
- whiG (test1122_20395): RNA polymerase sigma factor WhiG [K02405]
- test1122_21720: sensor histidine kinase KdpD [K07646; EC 2.7.13.3]
- test1122_21725: response regulator [K07667]
- test1122_24755: tripartite tricarboxylate transporter permease [K07793]
- test1122_24760: tripartite tricarboxylate transporter TctB family protein [K07794]
- test1122_24750: tripartite tricarboxylate transporter substrate binding protein [K07795]
- test1122_24765: tripartite tricarboxylate transporter substrate binding protein [K07795]
- test1122_02615: COX15/CtaA family protein [K02259; EC 1.17.99.9]
- test1122_10745: HAMP domain-containing histidine kinase [K07653; EC 2.7.13.3]
- test1122_10750: response regulator transcription factor [K07669]
- test1122_10755: trypsin-like peptidase domain-containing protein [K08372; EC 3.4.21.-]
- test1122_12575: trypsin-like peptidase domain-containing protein [K08372; EC 3.4.21.-]
- test1122_18320: trypsin-like peptidase domain-containing protein [K08372; EC 3.4.21.-]
- test1122_08410: HAMP domain-containing histidine kinase [K07654; EC 2.7.13.3]
- test1122_17265: HAMP domain-containing histidine kinase [K07654; EC 2.7.13.3]
- mtrA (test1122_08415): two-component system response regulator MtrA [K07670]
- dnaA (test1122_13065): chromosomal replication initiator protein DnaA [K02313]
- test1122_25685: M15 family metallopeptidase [K08641; EC 3.4.13.22]
- test1122_04560: endonuclease/exonuclease/phosphatase family protein [K18353]
- test1122_09450: CoA ester lyase [K01644; EC 4.1.3.34]
- test1122_23245: CoA ester lyase [K01644; EC 4.1.3.34]
- test1122_08155: NAD-dependent malic enzyme [K00027; EC 1.1.1.38]
- test1122_18855: NADP-dependent malic enzyme [K00027; EC 1.1.1.38]
- test1122_02120: response regulator transcription factor [K07684]
- test1122_11420: GAF domain-containing sensor histidine kinase [K07682; EC 2.7.13.3]
- test1122_12790: GAF domain-containing protein [K07682; EC 2.7.13.3]
- test1122_11405: response regulator transcription factor [K07695]
- test1122_13625: response regulator transcription factor [K07695]
- test1122_17705: hypothetical protein [K02651]
- cpaB (test1122_17660): Flp pilus assembly protein CpaB [K02279]
- test1122_17665: AAA family ATPase [K02282]
- test1122_11685: TadA family conjugal transfer-associated ATPase [K02283; EC 7.4.2.8]
- test1122_17680: CpaF family protein [K02283; EC 7.4.2.8]
- test1122_11680: type II secretion system F family protein [K12510]
- test1122_17685: type II secretion system F family protein [K12510]
- test1122_11675: type II secretion system F family protein [K12511]
- test1122_17690: type II secretion system F family protein [K12511]
- test1122_20305: [protein-PII] uridylyltransferase [K00990; EC 2.7.7.59]
- test1122_20300: P-II family nitrogen regulator [K04751]
- test1122_01195: glutamine synthetase family protein [K01915; EC 6.3.1.2]
- glnA (test1122_04265): type I glutamate--ammonia ligase [K01915; EC 6.3.1.2]
- test1122_04310: glutamine synthetase beta-grasp domain-containing protein [K01915; EC 6.3.1.2]
- glnA (test1122_04535): type I glutamate--ammonia ligase [K01915; EC 6.3.1.2]
- test1122_12295: glutamine synthetase family protein [K01915; EC 6.3.1.2]
- test1122_08775: acetyl-CoA C-acetyltransferase [K00626; EC 2.3.1.9]
- test1122_19480: acetyl-CoA C-acetyltransferase [K00626; EC 2.3.1.9]
- test1122_22050: thiolase family protein [K00626; EC 2.3.1.9]
- test1122_23865: acetyl-CoA C-acetyltransferase [K00626; EC 2.3.1.9]
- test1122_25440: thiolase domain-containing protein [K00626; EC 2.3.1.9]
- test1122_11760: Crp/Fnr family transcriptional regulator [K10914]
- test1122_19735: glutaminase [K01425; EC 3.5.1.2]
- test1122_12805: cytochrome ubiquinol oxidase subunit I [K00425; EC 7.1.1.7]
- cydB (test1122_12800): cytochrome d ubiquinol oxidase subunit II [K00426; EC 7.1.1.7]
- test1122_12870: low molecular weight phosphotyrosine protein phosphatase [K25307; EC 3.1.3.48]
- test1122_19320: protein-tyrosine-phosphatase [K25307; EC 3.1.3.48]
- test1122_03885: glycoside hydrolase family 5 protein [K01179; EC 3.2.1.4]
- test1122_03895: glycoside hydrolase family 6 protein [K01179; EC 3.2.1.4]
- test1122_04470: glycoside hydrolase family 5 protein [K01179; EC 3.2.1.4]
- test1122_07560: glycoside hydrolase family 6 protein [K01179; EC 3.2.1.4]
- test1122_19515: glycoside hydrolase family 6 protein [K01179; EC 3.2.1.4]
- test1122_24885: glycoside hydrolase family 5 protein [K01179; EC 3.2.1.4]
